DNA damage response > DNA damage sensing and signalling > DNA damage checkpoint activation > 9-1-1 DNA damage sensor complex > component RAD9
Utricularia gibba, MapMan bin assignment (PLAZA 5.0)

Identifier: 14.1.3.2.1
Parent bin: DNA damage response > DNA damage sensing and signalling > DNA damage checkpoint activation > 9-1-1 DNA damage sensor complex

Genes assigned to this bin (1):
- unitig_699.g19668
